# Mismatch repair - Campylobacter lanienae
KEGG pathway clx03430
Organism: Campylobacter lanienae (Prokaryotes > Bacteria > Campylobacterota > Campylobacter)
Derived from the reference map by orthology, which does not show that the pathway is active here.
Class: Genetic Information Processing > Replication and repair

Genes
* mutS2 (CLAN_0958): DNA mismatch binding protein, MutS2 family [K07456]
* rep (CLAN_0744): ATP-dependent DNA helicase [K03657; EC 5.6.2.4]
* CLAN_0819: UvrD/REP family helicase [K03657; EC 5.6.2.4]
* xseA (CLAN_0338): exodeoxyribonuclease VII, large subunit [K03601; EC 3.1.11.6]
* xseB (CLAN_1070): exodeoxyribonuclease VII, small subunit [K03602; EC 3.1.11.6]
* recJ (CLAN_1456): single-stranded DNA-specific exonuclease [K07462; EC 3.1.-.-]
* ssb (CLAN_0716): single-stranded DNA binding protein [K03111]
* dnaE (CLAN_1586): DNA polymerase III, alpha subunit [K02337; EC 2.7.7.7]
* dnaN (CLAN_0002): DNA polymerase III, beta subunit [K02338; EC 2.7.7.7]
* dnaX (CLAN_1512): DNA polymerase III, gamma and tau subunits [K02343; EC 2.7.7.7]
* holA (CLAN_0718): DNA polymerase III, delta subunit [K02340; EC 2.7.7.7]
* holB (CLAN_0875): DNA polymerase III, delta prime subunit [K02341; EC 2.7.7.7]
* dnaQ (CLAN_0856): DNA polymerase III, epsilon subunit [K02342; EC 2.7.7.7]
* ligA (CLAN_0873): DNA ligase, NAD-dependent [K01972; EC 6.5.1.2]
